DUMP biosynthesis in Oligella urethralis DNF00040

Class: Pyrimidine metabolism. Proteins placed by automatic annotation (unreviewed entries).

Sub-pathway: dUMP from dCTP (dUTP route)
Step 1 of 2: dCTP deaminase (EC 3.5.4.13). Genes: dcd (HMPREF2130_03480, A0A095Z9R7)
  dCTP + H2O + H(+) = dUTP + NH4(+) [RHEA:22680]
Step 2 of 2: dUTP diphosphatase (EC 3.6.1.23). Genes: dut (HMPREF2130_04685, A0A095Z9R1)
  dUTP + H2O = dUMP + diphosphate + H(+) [RHEA:10248]
